Organism: Homo sapiens

Components:
- SIK2 (Serine/threonine-protein kinase SIK2, UniProt Q9H0K1)
- SERTAD4 (SERTA domain-containing protein 4, UniProt Q9NUC0)
- PPP2R2C (Serine/threonine-protein phosphatase 2A 55 kDa regulatory subunit B gamma isoform, UniProt Q9Y2T4)

hu.MAP: huMAP3_05188.1
Evidence: machine learning method evidence used in automatic assertion (ECO:0008004)

Complex: Predicted complex PPP2R2C-SERTAD4-SIK2
Complex Portal accession: CPX-24183